External stimuli response > salinity > SOS (Salt Overly Sensitive) signalling pathway > SOS3-SOS2 signalling > protein kinase (SOS2)
Tarenaya hassleriana, MapMan bin assignment (PLAZA 5.0)

Identifier: 26.6.1.1.2
Parent bin: External stimuli response > salinity > SOS (Salt Overly Sensitive) signalling pathway > SOS3-SOS2 signalling

Genes assigned to this bin (2):
- THA.LOC104808982
- THA.LOC104799845
